# Protein biosynthesis > ribosome biogenesis > large ribosomal subunit (LSU) > LSU processome > pre-60S ribosomal subunit nuclear assembly > ARPF2-ARRS1 assembly complex > component ARRS1

Organism: Oropetium thomaeum
Source: MapMan bin assignment (PLAZA 5.0)

Genes assigned to this bin (1):
- Ot_Chr5_g03882

Identifier: 17.1.2.2.1.11.2
Parent bin: Protein biosynthesis > ribosome biogenesis > large ribosomal subunit (LSU) > LSU processome > pre-60S ribosomal subunit nuclear assembly > ARPF2-ARRS1 assembly complex
